Organism: Capsicum annuum
Source: MapMan bin assignment (PLAZA 5.0)

Genes assigned to this bin (1):
- CAN.G68.13

MapMan bin: Photosynthesis > photophosphorylation > photosystem II > assembly > psbA-translation activator (HCF173)
Identifier: 1.1.1.3.19
Parent bin: Photosynthesis > photophosphorylation > photosystem II > assembly
